L-leucine biosynthesis in Salinicoccus hispanicus

Class: Amino-acid biosynthesis. Proteins placed by automatic annotation (unreviewed entries).

Sub-pathway: L-leucine from 3-methyl-2-oxobutanoate
Step 1 of 4: 2-isopropylmalate synthase (EC 2.3.3.13). Genes: leuA (GQ671_00405, A0A6N8TXQ3)
  3-methyl-2-oxobutanoate + acetyl-CoA + H2O = (2S)-2-isopropylmalate + CoA + H(+) [RHEA:21524]
Step 2 of 4: 3-isopropylmalate dehydratase (EC 4.2.1.33). Genes: leuD (GQ671_00420, A0A6N8TVN5), leuC (GQ671_00415, A0A6N8U255)
  (2R,3S)-3-isopropylmalate = (2S)-2-isopropylmalate [RHEA:32287]
Step 3 of 4: 3-isopropylmalate dehydrogenase (EC 1.1.1.85). Genes: leuB (GQ671_00410, A0A6N8TV23)
  (2R,3S)-3-isopropylmalate + NAD(+) = 4-methyl-2-oxopentanoate + CO2 + NADH [RHEA:32271]
Step 4 of 4: branched-chain-amino-acid transaminase (EC 2.6.1.42). Genes: GQ671_08140 (A0A6N8U1K1)
  L-isoleucine + 2-oxoglutarate = (S)-3-methyl-2-oxopentanoate + L-glutamate [RHEA:24801]
  L-valine + 2-oxoglutarate = 3-methyl-2-oxobutanoate + L-glutamate [RHEA:24813]
  L-leucine + 2-oxoglutarate = 4-methyl-2-oxopentanoate + L-glutamate [RHEA:18321]
